Protein lipoylation via exogenous pathway in Paranoxybacillus vitaminiphilus

Class: Protein modification. Proteins placed by automatic annotation (unreviewed entries).

Sub-pathway: protein N(6)-(lipoyl)lysine from lipoate
Step 1 of 2: lipoate--protein ligase (EC 6.3.1.20). Genes: B0I26_106126 (A0A327YGU8)
  L-lysyl-[lipoyl-carrier protein] + (R)-lipoate + ATP = N(6)-[(R)-lipoyl]-L-lysyl-[lipoyl-carrier protein] + AMP + diphosphate + H(+) [RHEA:49288]
